Protein lipoylation via exogenous pathway in Thermococcus barossii

Class: Protein modification. Proteins placed by automatic annotation (unreviewed entries).

Sub-pathway: protein N(6)-(lipoyl)lysine from lipoate
Step 1 of 2: lipoate--protein ligase (EC 6.3.1.20). Genes: A3L01_03250 (A0A2Z2MI70)
  L-lysyl-[lipoyl-carrier protein] + (R)-lipoate + ATP = N(6)-[(R)-lipoyl]-L-lysyl-[lipoyl-carrier protein] + AMP + diphosphate + H(+) [RHEA:49288]
